RNA biosynthesis > DNA-dependent RNA polymerase (Pol) complexes > Pol I catalytic components > subunit 1
Arabidopsis thaliana, MapMan bin assignment (PLAZA 5.0)

Identifier: 15.1.1.1
Parent bin: RNA biosynthesis > DNA-dependent RNA polymerase (Pol) complexes > Pol I catalytic components

Genes assigned to this bin (1):
- NRPA1 (nuclear RNA polymerase A1)
